Myo-inositol degradation into acetyl-CoA in Cohnella phaseoli

Class: Polyol metabolism. Proteins placed by automatic annotation (unreviewed entries).

Sub-pathway: acetyl-CoA from myo-inositol
Step 5 of 7: 5-dehydro-2-deoxygluconokinase (EC 2.7.1.92). Genes: iolC (DFP98_12751, A0A3D9IN57), iolC (DFP98_11272, A0A3D9JQV1)
  5-dehydro-2-deoxy-D-gluconate + ATP = 6-phospho-5-dehydro-2-deoxy-D-gluconate + ADP + H(+) [RHEA:13497]
Step 7 of 7: methylmalonate-semialdehyde dehydrogenase (CoA acylating) (EC 1.2.1.27). Genes: iolA (DFP98_12752, A0A3D9IME2)
  2-methyl-3-oxopropanoate + NAD(+) + CoA + H2O = propanoyl-CoA + hydrogencarbonate + NADH + H(+) [RHEA:20804]
  3-oxopropanoate + NAD(+) + CoA + H2O = hydrogencarbonate + acetyl-CoA + NADH + H(+) [RHEA:76615]
Step 7 of 7: methylmalonate-semialdehyde dehydrogenase (CoA acylating) (EC 1.2.1.27). Genes: iolA (DFP98_11273, A0A3D9JSF0)
  3-oxopropanoate + NAD(+) + CoA + H2O = hydrogencarbonate + acetyl-CoA + NADH + H(+) [RHEA:76615]
  2-methyl-3-oxopropanoate + NAD(+) + CoA + H2O = propanoyl-CoA + hydrogencarbonate + NADH + H(+) [RHEA:20804]
